One subsystem of 2792977.4 (emmamglass/bacterialvaginosis_interactions), a genome-scale metabolic model of Gardnerella piotii: 13 reactions and 11 genes.
The model file names no subsystems; reactions are grouped by the subsystem or pathway that their identifiers have in BiGG, VMH, KEGG or MetaCyc, so a group may be only a fragment of its pathway.
The model names genes by KEGG entries, such as gvg:HMPREF0421_20325. These are probably homologs, not this organism's own genes.

1. L-erythro-4-Hydroxyglutamate:2-oxoglutarate aminotransferase, EC 2.6.1.1, 2.6.1.23
   (2S,4R)-2-amino-4-hydroxypentanedioate + 2-Oxoglutarate <=> (2R)-2-hydroxy-4-oxopentanedioate + L-Glutamate  (cytosol)
   Genes: gvg:HMPREF0421_20325

2. Amino-Acid N-Acetyltransferase, EC 2.3.1.1
   Acetyl-CoA + L-Glutamate => N-Acetyl-L-glutamate + CoA + H+  (cytosol)
   Genes: cig:E7741_00380

3. ATP-L-glutamate 5-phosphotransferase, EC 2.7.2.11
   ATP + L-Glutamate <=> ADP + L-Glutamyl 5-phosphate  (cytosol)
   Genes: gvg:HMPREF0421_20324

4. Glutamate-5-Semialdehyde Dehydrogenase, Glyoxysome, EC 1.2.1.41
   L-Glutamyl 5-phosphate + NADPH + H+ => L-Glutamate5-semialdehyde + NADP + Phosphate  (cytosol)
   Genes: gvg:HMPREF0421_20864

5. 4-Guanidinobutanamide amidohydrolase, EC 3.5.1.4
   4-Guanidinobutanamide + H2O => 4-Guanidinobutanoate + NH3  (cytosol)
   Genes: vei:Veis_0353 or lagg:B0E33_10030

6. HPROa, EC 1.5.1.2
   trans-4-Hydroxy-L-proline + NAD <=> 3-Hydroxy-L-1-pyrroline-5-carboxylate + NADH + 2 H+  (cytosol)
   Genes: gvh:HMPREF9231_0861

7. L-hydroxyproline dehydrogenase (NADP), EC 1.5.1.2
   NADP + trans-4-Hydroxy-L-proline <=> NADPH + 2 H+ + 3-Hydroxy-L-1-pyrroline-5-carboxylate  (cytosol)
   Genes: gvh:HMPREF9231_0861

8. rxn05124, EC 1.4.3.-, 1.4.3.M3
   gamma-L-Glutamylputrescine + H2O + O2 => gamma-glutamyl-gamma-butyraldehyde + H2O2 + NH3  (cytosol)
   Genes: bac:BamMC406_5161

9. L-Ornithine Ammonia-Lyase (Cyclizing; L-Proline-Forming), EC 4.3.1.12
   Ornithine => L-Proline + NH3  (cytosol)
   Genes: car:cauri_1343

10. Proline Racemase, EC 5.1.1.4
   L-Proline => D-Proline  (cytosol)
   Genes: hdi:HDIA_0807

11. 1-pyrroline-5-carboxylate reductase, EC 1.5.1.2
   NADP + L-Proline <=> 1-Pyrroline-5-carboxylate + NADPH + 2 H+  (cytosol)
   Genes: gvh:HMPREF9231_0861

12. 1-pyrroline-5-carboxylate reductase, EC 1.5.1.2
   NAD + L-Proline <=> NADH + 2 H+ + 1-Pyrroline-5-carboxylate  (cytosol)
   Genes: gvh:HMPREF9231_0861

13. Acetyl-Coa:Putrescine N-Acetyltransferase, EC 2.3.1.57
   Putrescine + Acetyl-CoA => N-Acetylputrescine + CoA + H+  (cytosol)
   Genes: vmi:AL543_00640

Subsystem: Arginine and proline metabolism